# Carbohydrate metabolism > mannose metabolism

Organism: Cardamine hirsuta
Source: MapMan bin assignment (PLAZA 5.0)

Carbohydrate metabolism > mannose metabolism > phosphomannose isomerase (PMI) (2):
CARHR059520, CARHR076580

Carbohydrate metabolism > mannose metabolism > phosphomannomutase (2):
- CARHR064080
- CARHR195660

Carbohydrate metabolism > mannose metabolism > aldose 6-phosphate reductase (2):
CARHR112120 CARHR112130

Carbohydrate metabolism > mannose metabolism > phosphosugar phosphatase (1):
- CARHR133430

Identifier: 3.6
Parent bin: Carbohydrate metabolism
Child terms with annotated genes: Carbohydrate metabolism > mannose metabolism > phosphomannose isomerase (PMI) (2); Carbohydrate metabolism > mannose metabolism > phosphomannomutase (2); Carbohydrate metabolism > mannose metabolism > aldose 6-phosphate reductase (2); Carbohydrate metabolism > mannose metabolism > phosphosugar phosphatase (1)
